Alanine and Aspartate Metabolism in Brachybacterium faecium DSM 4810
Subsystem of EMBL GEMs Brachybacterium faecium DSM 4810, a genome-scale metabolic model of Brachybacterium faecium DSM 4810. It holds 6 reactions and 8 genes.
The model file names no subsystems; reactions are grouped by the subsystem or pathway that their identifiers have in BiGG, VMH, KEGG or MetaCyc, so a group may be only a fragment of its pathway.

1. Alanine racemase (ALAR), EC 5.1.1.1
   L-Alanine ⇌ D-Alanine  (cytosol)
   Genes: YP_003155699.1

2. L-alanine transaminase (ALATA_L), EC 2.6.1.2
   2-Oxoglutarate + L-Alanine ⇌ L-Glutamate + Pyruvate  (cytosol)
   Genes: YP_003154195.1

3. Aspartate transaminase (ASPTA), EC 2.6.1.1
   2-Oxoglutarate + L-Aspartate ⇌ L-Glutamate + Oxaloacetate  (cytosol)
   Genes: YP_003154195.1 or YP_003154389.1 or YP_003154551.1 or YP_003155783.1

4. L-asparaginase (ASNN), EC 3.5.1.38
   L-Asparagine + H2O → L-Aspartate + Ammonium  (cytosol)
   Genes: YP_003153825.1

5. Asparagine synthase (glutamine-hydrolysing) (ASNS1), EC 6.3.5.4
   L-Aspartate + ATP + L-Glutamine + H2O → AMP + L-Asparagine + L-Glutamate + H+ + Diphosphate  (cytosol)
   Genes: YP_003154483.1

6. L-aspartase (ASPT), EC 4.3.1.1
   L-Aspartate → Fumarate + Ammonium  (cytosol)
   Genes: YP_003155789.1